472705.4 (emmamglass/ProbioticsAndWomensHealth): Geraniol degradation
Organism: Pantoea conspicua
4 reactions and 5 genes.
The model file names no subsystems; reactions are grouped by the subsystem or pathway that their identifiers have in BiGG, VMH, KEGG or MetaCyc, so a group may be only a fragment of its pathway.
The model names genes by KEGG entries, such as pagc:BEE12_01360. These are probably homologs, not this organism's own genes.

1. 7-methyl-3-oxo-6-octenoyl-CoA:acetyl-CoA C-acyltransferase, EC 2.3.1.-, 2.3.1.16
   7-Methyl-3-oxo-6-octenoyl-CoA + CoA <=> 5-Methylhex-4-enoyl-CoA + Acetyl-CoA  (cytosol)
   Genes: pagc:BEE12_01360 or pagc:BEE12_07720

2. 3-methylcrotonyl-CoA:acetyl-CoA C-acyltransferase, EC 2.3.1.-, 2.3.1.16
   5-Methyl-3-oxo-4-hexenoyl-CoA + CoA <=> Dimethylacryloyl-CoA + Acetyl-CoA  (cytosol)
   Genes: pagc:BEE12_01360 or pagc:BEE12_07720

3. 3-hydroxy-5-methylhex-4-enoyl-CoA hydro-lyase, EC 4.2.1.-, 4.2.1.17
   (2E)-5-Methylhexa-2,4-dienoyl-CoA + H2O <=> 3-Hydroxy-5-methylhex-4-enoyl-CoA  (cytosol)
   Genes: pagc:BEE12_07725 or pva:Pvag_2148 or pagc:BEE12_01355

4. 3-hydroxy-5-methylhex-4-enoyl-CoA:NAD+ oxidoreductase, EC 1.1.1.35
   3-Hydroxy-5-methylhex-4-enoyl-CoA + NAD <=> 5-Methyl-3-oxo-4-hexenoyl-CoA + NADH + H+  (cytosol)
   Genes: pagc:BEE12_07725 or pva:Pvag_2148 or pagc:BEE12_01355